# Aminobenzoate degradation - Yoonia vestfoldensis
KEGG pathway lvs00627
Organism: Yoonia vestfoldensis (Prokaryotes > Bacteria > Alphaproteobacteria > Yoonia)
The steps and any description are KEGG's general ones. This genome's genes are matched to them by orthology.
Class: Metabolism > Xenobiotics biodegradation and metabolism

## Reactions
- Anthranilate => Catechol. Anthranilate + Oxygen + NADH + H+ <=> Catechol + Ammonia + CO2 + NAD+ (R00823, EC 1.14.12.1). Catalysed by anthranilate 1,2-dioxygenase small subunit: andAd (LOKVESSMR4R_03228).
- Anthranilate => Catechol. Anthranilate + Oxygen + NADPH + H+ <=> Catechol + Ammonia + CO2 + NADP+ (R00825, EC 1.14.12.1). Catalysed by anthranilate 1,2-dioxygenase small subunit: andAd.
- 2,3-Dihydroxybenzoate => Catechol. 2,3-Dihydroxybenzoate <=> Catechol + CO2 (R00821, EC 4.1.1.46). Catalysed by 2,3-dihydroxybenzoate decarboxylase: LOKVESSMR4R_03230.
- Benzamide => Benzoate. Benzamide + H2O <=> Benzoate + Ammonia (R05590, EC 3.5.1.4). Catalysed by amidase: amiD (LOKVESSMR4R_01941).
